AMP biosynthesis via salvage pathway in Apophysomyces ossiformis

Class: Purine metabolism. Proteins placed by automatic annotation (unreviewed entries).

Sub-pathway: AMP from adenine
Step 1 of 1: adenine phosphoribosyltransferase (EC 2.4.2.7). Genes: APT1 (EC973_000772, A0A8H7BQY0)
  AMP + diphosphate = 5-phospho-alpha-D-ribose 1-diphosphate + adenine [RHEA:16609]

Sub-pathway: AMP from adenosine
Step 1 of 1: adenosine kinase (EC 2.7.1.20). Genes: EC973_004236 (A0A8H7BSZ0)
  adenosine + ATP = AMP + ADP + H(+) [RHEA:20824]
